A KEGG organism pathway
Organism: Anastrepha ludens (Mexican fruit fly) (Eukaryotes > Animals > Insects > Diptera)
Projected from a reference pathway through KEGG orthologs, so not all of it need apply to this organism.

Interactions and regulation (reference wiring, genes placed by orthology):
  Key: -> activation, -| inhibition, => induced expression, =| repressed expression, --- binding, -+- dissociation, ..> indirect effect, -/- lost interaction, ... state change.
  PAN2 --- PAN3
  pAbp --- Tob
  pAbp -> PAN3 (binding/association)
  pAbp -> Pop2

Genes:
  Dcps (128871668): m7GpppX diphosphatase [K12584; EC 3.6.1.59]
  Csl4 (128858322): exosome complex component CSL4 [K07573]
  Rrp4 (128859251): exosome complex component RRP4 [K03679]
  Rrp40 (128862955): exosome complex component RRP40 [K03681]
  128862444: exosome complex component RRP43-like [K12586]
  Mtr3 (128860952): exosome complex component MTR3 [K12587]
  Rrp42 (128867583): exosome complex component RRP42 [K12589]
  Ski6 (128864026): exosome complex component RRP41 [K11600]
  Rrp46 (128854900): exosome complex component RRP46 [K12590]
  Rrp45 (128858374): exosome complex component RRP45 isoform X1 [K03678]
  Dis3 (128869276): exosome complex exonuclease RRP44 [K12585; EC 3.1.13.-]
  Rrp6 (128871962): exosome component 10 [K12591; EC 3.1.13.-]
  Rrp47 (128856664): nuclear nucleic acid-binding protein C1D [K12592]
  Mpp6 (128862977): M-phase phosphoprotein 6 [K12593]
  Trf4-1 (128857852): non-canonical poly(A) RNA polymerase protein Trf4-1 [K03514; EC 2.7.7.19]
  Mtr4 (128864997): exosome RNA helicase MTR4 [K12598; EC 5.6.2.6]
  tst (128854820): SKI2 subunit of superkiller complex protein [K12599; EC 5.6.2.6]
  128866373: tetratricopeptide repeat protein 37 [K12600]
  128858909: SKI8 subunit of superkiller complex protein [K12602]
  twin (128855024): CCR4-NOT transcription complex subunit 6-like [K12603; EC 3.1.13.4]
  Not1 (128867883): CCR4-NOT transcription complex subunit 1 isoform X1 [K12604]
  Rga (128871568): regulator of gene activity isoform X1 [K12605]
  Not3 (128862818): CCR4-NOT transcription complex subunit 3 isoform X1 [K12580]
  Cnot4 (128860798): dual specificity protein kinase splA [K10643; EC 2.3.2.27]
  Pop2 (128860219): CCR4-NOT transcription complex subunit 7 isoform X1 [K12581]
  Rcd-1 (128858705): CCR4-NOT transcription complex subunit 9 [K12606]
  Not10 (128855251): CCR4-NOT transcription complex subunit 10 isoform X1 [K12607]
  Rhau (128862411): ATP-dependent DNA/RNA helicase DHX36 [K14442; EC 5.6.2.6]
  Tob (128857218): protein Tob1 isoform X1 [K14443]
  pAbp (128868321): polyadenylate-binding protein [K13126]
  PAN2 (128865955): PAN2-PAN3 deadenylation complex catalytic subunit PAN2 [K12571; EC 3.1.13.4]
  PAN3 (128861696): PAN2-PAN3 deadenylation complex subunit PAN3 isoform X1 [K12572]
  DCP1 (128868642): mRNA-decapping enzyme 1B [K12611; EC 3.-.-.-]
  me31B (128855224): ATP-dependent RNA helicase me31b [K12614; EC 5.6.2.7]
  Edc3 (128862530): enhancer of mRNA-decapping protein 3 [K12615]
  Ge-1 (128865081): enhancer of mRNA-decapping protein 4 homolog isoform X1 [K12616]
  128866239: enhancer of mRNA-decapping protein 4 homolog isoform X1 [K12616]
  Patr-1 (128871906): protein PAT1 homolog 1 [K12617]
  pcm (128857824): 5'-3' exoribonuclease 1 isoform X1 [K12618; EC 3.1.13.-]
  Rat1 (128871614): 5'-3' exoribonuclease 2 homolog [K12619; EC 3.1.13.-]
  LSm1 (128868894): U6 snRNA-associated Sm-like protein LSm1 [K12620]
  128861246: U6 snRNA-associated Sm-like protein LSm2 [K12621]
  LSm3 (128854739): U6 snRNA-associated Sm-like protein LSm3 [K12622]
  128863493: uncharacterized protein LOC128863493 [K12623]
  128861438: U6 snRNA-associated Sm-like protein LSm5 [K12624]
  128862292: U6 snRNA-associated Sm-like protein LSm5 [K12624]
  128868854: U6 snRNA-associated Sm-like protein LSm6 [K12625]
  LSm7 (128864324): U6 snRNA-associated Sm-like protein LSm7 [K12626]
  128860526: U6 snRNA-associated Sm-like protein LSm8 [K12627]
  Eno (128865131): enolase [K01689; EC 4.2.1.11]
  PNPase (128855713): polyribonucleotide nucleotidyltransferase 1, mitochondrial [K00962; EC 2.7.7.8]
  Pfk (128865906): ATP-dependent 6-phosphofructokinase isoform X1 [K00850; EC 2.7.1.11]
  128866809: ATP-dependent 6-phosphofructokinase-like [K00850; EC 2.7.1.11]
  Hsc70-5 (128866300): heat shock 70 kDa protein cognate 5 [K04043]
  Hsp60A (128858118): heat shock protein 60A [K04077; EC 5.6.1.7]

The pathway described above: RNA degradation - Anastrepha ludens (Mexican fruit fly)
KEGG pathway alud03018
Class: Genetic Information Processing > Folding, sorting and degradation
